Glutathione biosynthesis in Mionectes macconnelli

Class: Sulfur metabolism. Proteins placed by automatic annotation (unreviewed entries).

Sub-pathway: glutathione from L-cysteine and L-glutamate
Step 1 of 2: glutamate--cysteine ligase (EC 6.3.2.2). Genes: Gclc (MIOMAC_R06794, A0A7K5K6J0)
  L-cysteine + L-glutamate + ATP = gamma-L-glutamyl-L-cysteine + ADP + phosphate + H(+) [RHEA:13285]
Step 2 of 2: glutathione synthase (EC 6.3.2.3). Genes: Gss (MIOMAC_R08889, A0A7K5KKX9)
  gamma-L-glutamyl-L-cysteine + glycine + ATP = glutathione + ADP + phosphate + H(+) [RHEA:13557]
  gamma-L-glutamyl-(2S)-2-aminobutanoate + glycine + ATP = ophthalmate + ADP + phosphate + H(+) [RHEA:72075]

Not placed at a step:
Other members. Genes: Gclm (MIOMAC_R12026, A0A7K5JRE7)
